Pathway: Glycine, serine and threonine metabolism - Shouchella lehensis
KEGG pathway ble00260
Organism: Shouchella lehensis (Prokaryotes > Bacteria > Bacilli > Shouchella)
Projected from a reference pathway through KEGG orthologs, so not all of it need apply to this organism.
Class: Metabolism > Amino acid metabolism

Serine is derived from 3-phospho-D-glycerate, an intermediate of glycolysis, and glycine is derived from serine. Threonine is an essential amino acid, which animals cannot synthesize. In bacteria and plants, threonine is derived from aspartate.

## Threonine biosynthesis, aspartate => homoserine => threonine (module M00018, complete in this genome)
Step 1: L-Aspartate => 4-Phospho-L-aspartate. ATP + L-Aspartate <=> ADP + 4-Phospho-L-aspartate (R00480, EC 2.7.2.4). Catalysed by aspartate kinase: BleG1_1573, BleG1_2202.
Step 2: 4-Phospho-L-aspartate => L-Aspartate 4-semialdehyde. L-Aspartate 4-semialdehyde + Orthophosphate + NADP+ <=> 4-Phospho-L-aspartate + NADPH + H+ (R02291, EC 1.2.1.11). Catalysed by aspartate-semialdehyde dehydrogenase: BleG1_2203.
Step 3: L-Aspartate 4-semialdehyde <=> L-Homoserine. L-Homoserine + NAD+ <=> L-Aspartate 4-semialdehyde + NADH + H+ (R01773, EC 1.1.1.3). Catalysed by homoserine dehydrogenase: BleG1_1393, BleG1_4017. Alternatively: L-Homoserine + NADP+ <=> L-Aspartate 4-semialdehyde + NADPH + H+ (R01775, EC 1.1.1.3). Catalysed by homoserine dehydrogenase: BleG1_1393, BleG1_4017.
Step 4: L-Homoserine => O-Phospho-L-homoserine. ATP + L-Homoserine <=> ADP + O-Phospho-L-homoserine (R01771, EC 2.7.1.39). Catalysed by homoserine kinase: BleG1_2940.
Step 5: O-Phospho-L-homoserine => L-Threonine. O-Phospho-L-homoserine + H2O <=> L-Threonine + Orthophosphate (R01466, EC 4.2.3.1). Catalysed by threonine synthase: BleG1_2941.

## Ectoine biosynthesis, aspartate => ectoine (module M00033, complete in this genome)
Step 1: L-Aspartate => 4-Phospho-L-aspartate. Reaction R00480 (BleG1_1573, BleG1_2202), as in step 1 of module M00018.
Step 2: 4-Phospho-L-aspartate => L-Aspartate 4-semialdehyde. Reaction R02291 (BleG1_2203), as in step 2 of module M00018.
Step 3: L-Aspartate 4-semialdehyde => L-2,4-Diaminobutanoate. L-Glutamate + L-Aspartate 4-semialdehyde <=> 2-Oxoglutarate + L-2,4-Diaminobutanoate (R06977, EC 2.6.1.76). Catalysed by diaminobutyrate-2-oxoglutarate transaminase: BleG1_0294.
Step 4: L-2,4-Diaminobutanoate => N(gamma)-Acetyldiaminobutyrate. L-2,4-Diaminobutanoate + Acetyl-CoA <=> N(gamma)-Acetyldiaminobutyrate + CoA (R06978, EC 2.3.1.178). Catalysed by L-2,4-diaminobutyric acid acetyltransferase: BleG1_0293.
Step 5: N(gamma)-Acetyldiaminobutyrate => Ectoine. N(gamma)-Acetyldiaminobutyrate <=> H2O + Ectoine (R06979, EC 4.2.1.108). Catalysed by L-ectoine synthase: BleG1_0295.

## Betaine biosynthesis, choline => betaine (module M00555, complete in this genome)
Step 1: Choline => Betaine aldehyde. Choline + NAD+ <=> Betaine aldehyde + NADH + H+ (R08557, EC 1.1.1.1). Catalysed by choline dehydrogenase: BleG1_0967. Alternatively: Choline + NADP+ <=> Betaine aldehyde + NADPH + H+ (R08558, EC 1.1.1.1). Catalysed by choline dehydrogenase: BleG1_0967.
Step 2: Betaine aldehyde => Betaine. Betaine aldehyde + NAD+ + H2O <=> Betaine + NADH + 2 H+ (R02565, EC 1.2.1.8). Catalysed by betaine-aldehyde dehydrogenase: BleG1_0968. Alternatively: Betaine aldehyde + NADP+ + H2O <=> Betaine + NADPH + 2 H+ (R02566, EC 1.2.1.8). Catalysed by betaine-aldehyde dehydrogenase: BleG1_0968.

## Serine biosynthesis, glycerate-3P => serine (module M00020, complete in this genome)
Step 1: 3-Phospho-D-glycerate <=> 3-Phosphonooxypyruvate. 3-Phospho-D-glycerate + NAD+ <=> 3-Phosphonooxypyruvate + NADH + H+ (R01513, EC 1.1.1.95). Catalysed by D-3-phosphoglycerate dehydrogenase / 2-oxoglutarate reductase: BleG1_1070, BleG1_2075, BleG1_3803.
Step 2: 3-Phosphonooxypyruvate <=> O-Phospho-L-serine. O-Phospho-L-serine + 2-Oxoglutarate <=> 3-Phosphonooxypyruvate + L-Glutamate (R04173, EC 2.6.1.52). Catalysed by phosphoserine aminotransferase: BleG1_1346.
Step 3: O-Phospho-L-serine => L-Serine. O-Phospho-L-serine + H2O <=> L-Serine + Orthophosphate (R00582, EC 3.1.3.3). Catalysed by phosphoserine phosphatase: BleG1_1684.

## Glycine cleavage system (module M00621, complete in this genome)
Step 1: Glycine + Lipoylprotein <=> [Protein]-S8-aminomethyldihydrolipoyllysine + CO2 (R03425, EC 1.4.4.2). Catalysed by glycine cleavage system P protein (glycine dehydrogenase) subunit 1: BleG1_2473; glycine cleavage system P protein (glycine dehydrogenase) subunit 2: BleG1_2472.
Step 2: [Protein]-S8-aminomethyldihydrolipoyllysine + Tetrahydrofolate <=> Dihydrolipoylprotein + 5,10-Methylenetetrahydrofolate + Ammonia (R04125, EC 2.1.2.10). Catalysed by glycine cleavage system T protein (aminomethyltransferase): BleG1_2474.
Step 3: Dihydrolipoylprotein => Lipoylprotein. Dihydrolipoylprotein + NAD+ <=> Lipoylprotein + NADH + H+ (R03815, EC 1.8.1.4). Catalysed by dihydrolipoyl dehydrogenase: BleG1_2399, BleG1_2431.
Step 4: From the substrate of step 2: Glycine + Tetrahydrofolate => Ammonia + 5,10-Methylenetetrahydrofolate. Glycine + Tetrahydrofolate + NAD+ <=> 5,10-Methylenetetrahydrofolate + Ammonia + CO2 + NADH + H+ (R01221, EC 1.4.1.27). Catalysed by glycine cleavage system P protein (glycine dehydrogenase) subunit 1: BleG1_2473; glycine cleavage system P protein (glycine dehydrogenase) subunit 2: BleG1_2472; dihydrolipoyl dehydrogenase: BleG1_2399, BleG1_2431; glycine cleavage system T protein (aminomethyltransferase): BleG1_2474; glycine cleavage system H protein: BleG1_2973.

## Betaine degradation, bacteria, betaine => pyruvate (module M00975, partly present)
Step 1: Betaine => N,N-Dimethylglycine. Reaction R13016. No gene is listed for this step.
Step 2: N,N-Dimethylglycine => Sarcosine. Reaction R01564 or R01565 or R13028. No gene is listed for this step.
Step 3: Sarcosine => Glycine. Sarcosine + H2O + Oxygen <=> Glycine + Formaldehyde + Hydrogen peroxide (R00610, EC 1.5.3.1). Catalysed by sarcosine oxidase: BleG1_3437.
Step 4: Glycine <=> L-Serine. 5,10-Methylenetetrahydrofolate + Glycine + H2O <=> Tetrahydrofolate + L-Serine (R00945, EC 2.1.2.1). Catalysed by glycine hydroxymethyltransferase: BleG1_3722.
Step 5: L-Serine => Pyruvate. L-Serine <=> Pyruvate + Ammonia (R00220, EC 4.3.1.17, 4.3.1.19). Catalysed by L-serine dehydratase: BleG1_2294, BleG1_2295; threonine dehydratase: BleG1_1980.

## Further reactions
* Ectoine => N(alpha)-Acetyl-L-2,4-diaminobutyrate. Ectoine + H2O <=> N(alpha)-Acetyl-L-2,4-diaminobutyrate (R09800, EC 3.5.4.44). Catalysed by ectoine hydrolase: BleG1_4014.
* L-Cystathionine <=> L-Cysteine. L-Cystathionine + H2O <=> L-Cysteine + Ammonia + 2-Oxobutanoate (R01001, EC 4.4.1.1). Catalysed by cystathionine gamma-lyase / homocysteine desulfhydrase: BleG1_1700.
* 5-Hydroxyectoine <=> (2S,3S)-2-Acetamido-3-hydroxy-4-aminobutyrate. 5-Hydroxyectoine + H2O <=> (2S,3S)-2-Acetamido-3-hydroxy-4-aminobutyrate (R13638, EC 3.5.4.44). Catalysed by ectoine hydrolase: BleG1_4014.
* L-Threonine <=> Glycine. L-Threonine <=> Glycine + Acetaldehyde (R00751, EC 4.1.2.48). Catalysed by threonine aldolase: BleG1_0502.
* Glycine <=> L-Allothreonine. L-Allothreonine <=> Glycine + Acetaldehyde (R06171, EC 4.1.2.48). Catalysed by threonine aldolase: BleG1_0502.
* L-Threonine => 2-Oxobutanoate. L-Threonine <=> 2-Oxobutanoate + Ammonia (R00996, EC 4.3.1.19). Catalysed by threonine dehydratase: BleG1_1980.
* D-Serine <=> Pyruvate. D-Serine <=> Pyruvate + Ammonia (R00221, EC 4.3.1.18). Catalysed by D-serine dehydratase: BleG1_1112.
* L-Serine => Phosphatidylserine. CDP-diacylglycerol + L-Serine <=> CMP + Phosphatidylserine (R01800, EC 2.7.8.8). Catalysed by CDP-diacylglycerol---serine O-phosphatidyltransferase: BleG1_1430.
* L-Serine => L-Tryptophan. L-Serine + Indoleglycerol phosphate <=> L-Tryptophan + D-Glyceraldehyde 3-phosphate + H2O (R02722, EC 4.2.1.20). Catalysed by tryptophan synthase alpha chain: BleG1_2021; tryptophan synthase beta chain: BleG1_2022.
* D-Glycerate <=> Hydroxypyruvate. D-Glycerate + NAD+ <=> Hydroxypyruvate + NADH + H+ (R01388, EC 1.1.1.81). Catalysed by glyoxylate/hydroxypyruvate/2-ketogluconate reductase: BleG1_4080.
* D-Glycerate <=> Hydroxypyruvate. D-Glycerate + NADP+ <=> Hydroxypyruvate + NADPH + H+ (R01392, EC 1.1.1.79, 1.1.1.81). Catalysed by glyoxylate/hydroxypyruvate/2-ketogluconate reductase: BleG1_4080.
* D-Glycerate => 2-Phospho-D-glycerate. D-Glycerate + ATP <=> 2-Phospho-D-glycerate + ADP (R08572, EC 2.7.1.165). Catalysed by glycerate 2-kinase: BleG1_3532.
* 2-Phospho-D-glycerate <=> 3-Phospho-D-glycerate (R01518, EC 5.4.2.11, 5.4.2.12). Catalysed by 2,3-bisphosphoglycerate-dependent phosphoglycerate mutase: BleG1_1138, BleG1_2984, BleG1_3800; 2,3-bisphosphoglycerate-independent phosphoglycerate mutase: BleG1_2996.

## Compounds on the reference map, across all species
CO2; Ammonia; Pyruvate; Glycine; Glyoxylate; L-Aspartate; L-Serine; L-Tryptophan; L-Cysteine; Tetrahydrofolate; 2-Oxobutanoate; Choline; 5,10-Methylenetetrahydrofolate; Hydroxypyruvate; L-Threonine; 3-Phospho-D-glycerate; Sarcosine; D-Glycerate; L-Homoserine; Creatine; 5-Aminolevulinate; L-Aspartate 4-semialdehyde; Methylglyoxal; Betaine aldehyde; Guanidinoacetate; 2-Phospho-D-glycerate; Betaine; D-Serine; 1,3-Diaminopropane; O-Phospho-L-serine; N,N-Dimethylglycine; O-Phospho-L-homoserine; [Protein]-S8-aminomethyldihydrolipoyllysine; Aminoacetone; Lipoylprotein; L-Cystathionine; Phosphatidylserine; Dihydrolipoylprotein; 4-Phospho-L-aspartate; (R)-1-Aminopropan-2-ol; 3-Phosphonooxypyruvate; L-2,4-Diaminobutanoate; L-2-Amino-3-oxobutanoic acid; L-Allothreonine; Ectoine; N(gamma)-Acetyldiaminobutyrate; 5-Hydroxyectoine; N(alpha)-Acetyl-L-2,4-diaminobutyrate; (2S,3S)-2-Acetamido-3-hydroxy-4-aminobutyrate; 4-Amino-L-allothreonine

## Modules complete in this genome
* Serine biosynthesis, glycerate-3P => serine (M00020)
* Ectoine biosynthesis, aspartate => ectoine (M00033)
* Threonine biosynthesis, aspartate => homoserine => threonine (M00018)
* Betaine biosynthesis, choline => betaine (M00555)
* Glycine cleavage system (M00621)

## Related pathways
* Glycolysis / Gluconeogenesis; Citrate cycle (TCA cycle); Purine metabolism; Alanine, aspartate and glutamate metabolism; Cysteine and methionine metabolism; Valine, leucine and isoleucine biosynthesis; Lysine biosynthesis; Arginine and proline metabolism; Cyanoamino acid metabolism; D-Amino acid metabolism; Glycerophospholipid metabolism; Sphingolipid metabolism; Pyruvate metabolism; Glyoxylate and dicarboxylate metabolism; Propanoate metabolism; Methane metabolism; Porphyrin metabolism; Sulfur metabolism
